# TBC1D25
Organism: Homo sapiens
Evidence: text mining, prediction, high-throughput screens or automatic expansion of pathway diagrams; not curated as such by hand
Identifier: Q3MII6
Protein name: TBC1 domain family member 25

Text-mined or predicted regulation:
- Transcription factors without a cited paper, each regulates transcription of TBC1D25: CTCF, E2F1, ETS1, FOS, STAT1, TFAP2C [PAZAR, DoRothEA confidence D]; TEAD2 [ARACNe-GTEx, ReMap, DoRothEA confidence C]